Isomerases: intramolecular transferases (EC 5.4) in the metabolic network rhea_VIBCH of Vibrio cholerae serotype O1 (strain ATCC 39315 / El Tor Inaba N16961)

- isochorismate synthase: chorismate <=> isochorismate [generic compartment 1]. Genes: VC_0773. EC 5.4.4.2
- phosphoglycerate mutase (2,3-diphosphoglycerate-independent): (2R)-2-phosphoglycerate <=> (2R)-3-phosphoglycerate [generic compartment 1]. Genes: VC_0336. EC 5.4.2.12
- phosphopentomutase: 2-deoxy-alpha-D-ribose 1-phosphate <=> 2-deoxy-D-ribose 5-phosphate [generic compartment 1]. Genes: VC_2348. EC 5.4.2.7
- tRNA pseudouridine(38-40) synthase: uridine(38/39/40) in tRNA <=> pseudouridine(38/39/40) in tRNA [generic compartment 1]. Genes: VC_0999. EC 5.4.99.12
- 16S rRNA pseudouridine(516) synthase: uridine(516) in 16S rRNA <=> pseudouridine(516) in 16S rRNA [generic compartment 1]. Genes: VC_1635. EC 5.4.99.19
- 23S rRNA pseudouridine(2457) synthase: uridine(2457) in 23S rRNA <=> pseudouridine(2457) in 23S rRNA [generic compartment 1]. Genes: VC_1140. EC 5.4.99.20
- 23S rRNA pseudouridine(2605) synthase: uridine(2605) in 23S rRNA <=> pseudouridine(2605) in 23S rRNA [generic compartment 1]. Genes: VC_1179. EC 5.4.99.22
- 23S rRNA pseudouridine(1911/1915/1917) synthase: uridine(1911/1915/1917) in 23S rRNA <=> pseudouridine(1911/1915/1917) in 23S rRNA [generic compartment 1]. Genes: VC_0709. EC 5.4.99.23
- 23S rRNA pseudouridine(955/2504/2580) synthase: uridine(955/2504/2580) in 23S rRNA <=> pseudouridine(955/2504/2580) in 23S rRNA [generic compartment 1]. Genes: VC_2028. EC 5.4.99.24
- tRNA pseudouridine(55) synthase: uridine(55) in tRNA <=> pseudouridine(55) in tRNA [generic compartment 1]. Genes: VC_0645. EC 5.4.99.25
- tRNA pseudouridine(65) synthase: uridine(65) in tRNA <=> pseudouridine(65) in tRNA [generic compartment 1]. Genes: VC_0888. EC 5.4.99.26
- tRNA pseudouridine(13) synthase: uridine(13) in tRNA <=> pseudouridine(13) in tRNA [generic compartment 1]. Genes: VC_0530. EC 5.4.99.27
- tRNA pseudouridine(32) synthase: uridine(32) in tRNA <=> pseudouridine(32) in tRNA [generic compartment 1]. Genes: VC_2505. EC 5.4.99.28
- 23S rRNA pseudouridine(746) synthase: uridine(746) in 23S rRNA <=> pseudouridine(746) in 23S rRNA [generic compartment 1]. Genes: VC_2505. EC 5.4.99.29
- phosphopentomutase: alpha-D-ribose 1-phosphate + 2 H(+) <=> alpha-D-ribofuranose 5-phosphate [generic compartment 1]. Genes: VC_2348. EC 5.4.2.7
- phosphomannomutase: alpha-D-mannose 1-phosphate <=> alpha-D-mannose 6-phosphate [generic compartment 1]. Genes: VC_0242. EC 5.4.2.8
- D-ribose pyranase: beta-D-ribopyranose <=> beta-D-ribofuranose [generic compartment 1]. Genes: VC_A0127. EC 5.4.99.62
- phosphoglucosamine mutase: alpha-D-glucosamine 6-phosphate <=> alpha-D-glucosamine 1-phosphate [generic compartment 1]. Genes: VC_0639. EC 5.4.2.10
- 5-(carboxyamino)imidazole ribonucleotide mutase: H(+) + 5-carboxyamino-1-(5-phospho-D-ribosyl)imidazole <=> 5-amino-1-(5-phospho-D-ribosyl)imidazole-4-carboxylate [generic compartment 1]. Genes: VC_0052. EC 5.4.99.18
- glutamate-1-semialdehyde 2,1-aminomutase: (S)-4-amino-5-oxopentanoate <=> 5-aminolevulinate [generic compartment 1]. Genes: VC_0626. EC 5.4.3.8
